MapMan bin: Cell wall organisation > hemicellulose > xyloglucan > biosynthesis
Species: Solanum tuberosum
Database: MapMan bin assignment (Mercator4 v7, UniTato)
Identifier: 21.2.1.1
Parent bin: Cell wall organisation > hemicellulose > xyloglucan
Child terms with annotated genes: 21 > 2 > 1 > 1 > 1 (4); Cell wall organisation > hemicellulose > xyloglucan > biosynthesis > 1,6-alpha-xylosyltransferase *(XXT1/2/++) (3); Cell wall organisation > hemicellulose > xyloglucan > biosynthesis > 1,2-beta-galactosyltransferase *(MUR3-like) (2); Cell wall organisation > hemicellulose > xyloglucan > biosynthesis > 1,2-alpha-fucosyltransferase *(FUT1/2/++) (3); Cell wall organisation > hemicellulose > xyloglucan > biosynthesis > galactosyltransferase *(XLT2) (4)

21 > 2 > 1 > 1 > 1 (4):
- Soltu.DM.02G030150
- Soltu.DM.04G032180
- Soltu.DM.08G002310
- Soltu.DM.12G006320

Cell wall organisation > hemicellulose > xyloglucan > biosynthesis > 1,6-alpha-xylosyltransferase *(XXT1/2/++) (3):
- Soltu.DM.03G029870
- Soltu.DM.12G014840
- Soltu.DM.01G022940

Cell wall organisation > hemicellulose > xyloglucan > biosynthesis > 1,2-beta-galactosyltransferase *(MUR3-like) (2):
Soltu.DM.03G029880 Soltu.DM.09G018910

Cell wall organisation > hemicellulose > xyloglucan > biosynthesis > 1,2-alpha-fucosyltransferase *(FUT1/2/++) (3):
- Soltu.DM.03G029960
- Soltu.DM.06G018600
- Soltu.DM.07G015940

Cell wall organisation > hemicellulose > xyloglucan > biosynthesis > galactosyltransferase *(XLT2) (4):
Soltu.DM.02G028090 Soltu.DM.03G016200 Soltu.DM.07G014660 Soltu.DM.07G016890
